MapMan bin: Carbohydrate metabolism > sucrose metabolism > biosynthesis > cytosolic fructose-bisphosphate aldolase
Species: Oryza brachyantha
Database: MapMan bin assignment (PLAZA 5.0)
Identifier: 3.1.2.2
Parent bin: Carbohydrate metabolism > sucrose metabolism > biosynthesis

Genes assigned to this bin (5):
LOC102701380, LOC102715352, LOC102721837, LOC102722882, OB06G28450
